Type III secretion system in Caldimicrobium thiodismutans TF1

Genome GCF_001548275.1 (Thermodesulfobacteriota); 4 of 37 orthologous groups present.

- MltE, Lytic murein transglycosylase or regulatory protein (may contain LysM/invasin domain), includes type III secretion system proteins IagB/IpgF/YsaH (COG0741): THC_RS04925 (WP_068514175.1, 205 aa), THC_RS07535 (WP_068515588.1, 368 aa)
- SctL, Flagellar biosynthesis/Type III secretion system stator protein FliH/YscL/OrgB/HrpE, SctL family (COG1317): THC_RS00960 (WP_068512035.1, 256 aa)
- SctN, Flagellar biosynthesis/Type III secretion system ATPase FliI/YscN/InvC/EscN, SctN family (COG1157): THC_RS00965 (WP_068512040.1, 436 aa)
- SctQ, Flagellar biosynthesis/Type III secretion system protein FliN/YscQ/SpaO/HrcQ, SctQ family (COG1886): THC_RS01710 (WP_068512464.1, 162 aa)
Not found in this genome: FlgN (COG3418), LcrH (COG6021), LcrQ (COG6030), SctA (COG6009), SctB (COG6010), SctD (COG6011), SctE (COG5613), SctF (COG6012), SctG (COG3126), SctI (COG6013), SctJ (COG4669), SctK (COG6014), SctO (COG6015), SctP (COG6016), SctR (COG4790), SctS (COG4794), SctT (COG4791), SctU (COG4792), SctV (COG4789), SctW (COG6017), SycN (COG6023), TyeA (COG6024), YlqH (COG2257), YopE (COG6025), YopH (COG5599), YopM (COG4886), YopP (COG6026), YopR (COG6028), YopT (COG6029), YscB (COG6020), YscE (COG6019), YscG (COG6018), YscX (COG6022)
